Organism: Lolium perenne
Source: MapMan bin assignment (PLAZA 5.0)

Genes assigned to this bin (1):
- V3.Lp_chr1_0G1684

MapMan bin: DNA damage response > homologous recombination repair (HR) > single-strand annealing (SSA) pathway > protein factor (RAD51B)
Identifier: 14.3.8.1
Parent bin: DNA damage response > homologous recombination repair (HR) > single-strand annealing (SSA) pathway
